phaeogem Chrysoparadoxa australica: hypotaurine degradation
Organism: Chrysoparadoxa australica
3 reactions and 20 genes.

- pyruvate + hypotaurine <-> L-alanine + 2-sulfinoacetaldehyde in the cytosol. RXN-14907, encoded by C_australica_Contig_7699_1_1.
- 2-sulfinoacetaldehyde + H2O -> sulfite + acetaldehyde + H+ in the cytosol. RXN-14908, no gene assigned.
- H2O + NAD+ + acetaldehyde -> acetate + NADH + 2 H+ in the cytosol. Acetaldehyde:NAD+ oxidoreductase, encoded by (C_australica_Contig_213_13_1) or (C_australica_Contig_749_5_3) or (C_australica_Contig_266_17_1) or (C_australica_Contig_5921_1_1) or (C_australica_Contig_348_4_1) or (C_australica_Contig_3284_1_1) or (C_australica_Contig_553_6_2 and C_australica_Contig_6095_1_1) or (C_australica_Contig_1333_4_1) or (C_australica_Contig_12788_1_1 and C_australica_Contig_5921_1_1) or (C_australica_Contig_505_5_16) or (C_australica_Contig_754_1_1) or (C_australica_Contig_737_3_2) or (C_australica_Contig_8873_1_1 and C_australica_Contig_9872_1_1 and C_australica_Contig_10610_1_1) or (C_australica_Contig_18246_1_1) or (C_australica_Contig_17626_1_1) or (C_australica_Contig_3229_1_1).